Organism: Arachis duranensis

Inferred computationally, by protein orthology, from the curated rice pathway; names of forms and residue numbers follow that pathway's proteins.

Steps:

1. L-glutamine+2-oxaloglutarate+ 2 reduced ferredoxins->2 L-glutamate+2 oxidized ferredoxins
2 a reduced ferredoxin + L-Gln + 2OG → 2 L-Glu + 2 an oxidized ferredoxin
Takes place in: plastid stroma
Enzyme or catalyst: Aradu.X32YA, glutamate synthase (ferredoxin) activity (EC 1.4.7.1)
Where:
  L-Gln = L-glutamine zwitterion
  2OG = 2-oxoglutarate(2-)
  L-Glu = L-glutamate(1-)
Follows, from another pathway: Formation of L-Gln from L-Glu in cytosol

Genes (1): Aradu.X32YA

Name of the pathway: Glutamate biosynthesis V
Plant Reactome R-ADU-1119420; GO: L-glutamate biosynthetic process (GO:0097054)

Part of: Amino acid biosynthesis